Cell wall organisation > cutin and suberin > cuticular lipid formation > fatty acyl omega-hydroxylase (CYP86A)
Schrenkiella parvula, MapMan bin assignment (PLAZA 5.0)

Identifier: 21.9.1.1
Parent bin: Cell wall organisation > cutin and suberin > cuticular lipid formation

Genes assigned to this bin (5):
Sp1g00720, Sp2g00940, Sp4g28040, Sp6g00440, Sp6g20550
